Pathway: Butanoate metabolism - Mycolicibacterium doricum
KEGG pathway mdr00650
Organism: Mycolicibacterium doricum (Prokaryotes > Bacteria > Actinomycetota > Mycolicibacterium)
The steps and any description are KEGG's general ones. This genome's genes are matched to them by orthology.
Class: Metabolism > Carbohydrate metabolism

[Ketone body biosynthesis, acetyl-CoA => acetoacetate/3-hydroxybutyrate/acetone (module M00088, partly present)]
1. Acetyl-CoA <=> Acetoacetyl-CoA. 2 Acetyl-CoA <=> CoA + Acetoacetyl-CoA (R00238, EC 2.3.1.9). Catalysed by acetyl-CoA C-acetyltransferase: MDOR_00880, MDOR_12090, MDOR_20530, MDOR_25270, MDOR_27210, MDOR_29190, MDOR_31710, MDOR_39630.
2. Acetoacetyl-CoA + Acetyl-CoA => (S)-3-Hydroxy-3-methylglutaryl-CoA. (S)-3-Hydroxy-3-methylglutaryl-CoA + CoA <=> Acetyl-CoA + H2O + Acetoacetyl-CoA (R01978, EC 2.3.3.10). Catalysed by hydroxymethylglutaryl-CoA synthase: MDOR_39640.
3. (S)-3-Hydroxy-3-methylglutaryl-CoA => Acetoacetate + Acetyl-CoA. (S)-3-Hydroxy-3-methylglutaryl-CoA <=> Acetyl-CoA + Acetoacetate (R01360, EC 4.1.3.4). Catalysed by hydroxymethylglutaryl-CoA lyase: MDOR_10780.
4. Acetoacetate <=> (R)-3-Hydroxybutanoate. (R)-3-Hydroxybutanoate + NAD+ <=> Acetoacetate + NADH + H+ (R01361, EC 1.1.1.30). Catalysed by 3-hydroxybutyrate dehydrogenase: MDOR_32370.
5. From the product of step 3: Acetoacetate => Acetone. Reaction R01366. No gene is listed for this step.

[GABA (gamma-Aminobutyrate) shunt (module M00027, partly present)]
1. L-Glutamate => 4-Aminobutanoate. L-Glutamate <=> 4-Aminobutanoate + CO2 (R00261, EC 4.1.1.15). Catalysed by glutamate decarboxylase: MDOR_07350, MDOR_07360.
2. 4-Aminobutanoate <=> Succinate semialdehyde. Reaction R01648 or R10178. No gene is listed for this step.
3. Succinate semialdehyde => Succinate. Succinate semialdehyde + NAD+ + H2O <=> Succinate + NADH + H+ (R00713, EC 1.2.1.16). Catalysed by succinate-semialdehyde dehydrogenase / glutarate-semialdehyde dehydrogenase: MDOR_30550. Alternatively: Succinate semialdehyde + NADP+ + H2O <=> Succinate + NADPH + H+ (R00714, EC 1.2.1.16, 1.2.1.79). Catalysed by succinate-semialdehyde dehydrogenase / glutarate-semialdehyde dehydrogenase: MDOR_30550.

[Further reactions]
  Acetoacetate => Acetoacetyl-CoA. ATP + Acetoacetate + CoA <=> AMP + Diphosphate + Acetoacetyl-CoA (R01357, EC 6.2.1.16). Catalysed by acetoacetyl-CoA synthetase: MDOR_32360.
  Propan-2-ol <=> Acetone. Propan-2-ol + NAD+ <=> Acetone + NADH + H+ (R10703, EC 1.1.1.-). Catalysed by alcohol dehydrogenase: MDOR_06770.
  Succinate <=> Fumarate. Quinone + Succinate <=> Hydroquinone + Fumarate (R02164, EC 1.3.5.1). Catalysed by succinate dehydrogenase flavoprotein subunit: MDOR_00940, sdhA (MDOR_08130); succinate dehydrogenase iron-sulfur subunit: MDOR_00930, sdhB (MDOR_08120); succinate dehydrogenase cytochrome b subunit: sdhC (MDOR_08150); succinate dehydrogenase membrane anchor subunit: MDOR_08140.
  Pyruvate => (S)-2-Acetolactate. (S)-2-Acetolactate + CO2 <=> 2 Pyruvate (R00226, EC 2.2.1.6). Catalysed by acetolactate synthase I/II/III large subunit: ilvB (MDOR_12950); acetolactate synthase I/III small subunit: ilvH (MDOR_12960).
  Pyruvate => Acetyl-CoA. 2 Reduced ferredoxin + Acetyl-CoA + CO2 + 2 H+ <=> 2 Oxidized ferredoxin + Pyruvate + CoA (R01196, EC 1.2.7.11). Catalysed by 2-oxoglutarate/2-oxoacid ferredoxin oxidoreductase subunit alpha: MDOR_26260; 2-oxoglutarate/2-oxoacid ferredoxin oxidoreductase subunit beta: orB (MDOR_26250).
  Crotonoyl-CoA <=> (S)-3-Hydroxybutanoyl-CoA. (S)-3-Hydroxybutanoyl-CoA <=> Crotonoyl-CoA + H2O (R03026, EC 4.2.1.17). Catalysed by enoyl-CoA hydratase: echA17 (MDOR_12570), MDOR_26660, MDOR_29220; 3-hydroxyacyl-CoA dehydrogenase / enoyl-CoA hydratase / 3-hydroxybutyryl-CoA epimerase: MDOR_31700.
  (S)-3-Hydroxybutanoyl-CoA <=> Acetoacetyl-CoA. (S)-3-Hydroxybutanoyl-CoA + NAD+ <=> Acetoacetyl-CoA + NADH + H+ (R01975, EC 1.1.1.35). Catalysed by 3-hydroxyacyl-CoA dehydrogenase / enoyl-CoA hydratase / 3-hydroxybutyryl-CoA epimerase: MDOR_31700.
  (S)-3-Hydroxybutanoyl-CoA <=> Acetoacetyl-CoA. (S)-3-Hydroxybutanoyl-CoA + NADP+ <=> Acetoacetyl-CoA + NADPH + H+ (R01976, EC 1.1.1.157). Catalysed by 3-hydroxybutyryl-CoA dehydrogenase: MDOR_03180.
  (S)-3-Hydroxybutanoyl-CoA <=> (R)-3-Hydroxybutanoyl-CoA (R03276, EC 5.1.2.3). Catalysed by 3-hydroxyacyl-CoA dehydrogenase / enoyl-CoA hydratase / 3-hydroxybutyryl-CoA epimerase: MDOR_31700.
  Maleic acid <=> Fumarate (R01087, EC 5.2.1.1). Catalysed by maleate isomerase: MDOR_11280.
